Fe-Mo cofactor biosynthesis in Thiorhodococcus mannitoliphagus

Class: Cofactor biosynthesis. Proteins placed by automatic annotation (unreviewed entries).

Other members. Genes: nifE (G3480_05815, A0A6P1DRN9), nifN (G3480_05820, A0A6P1DVX9), nifB (G3480_20635, A0A6P1E3S9)
